Solute transport > carrier-mediated transport > potassium/sodium cation transporter (HKT)
Digitaria exilis, MapMan bin assignment (PLAZA 5.0)

Identifier: 24.2.19
Parent bin: Solute transport > carrier-mediated transport

Genes assigned to this bin (6):
Dexi4A01G0022610, Dexi4B01G0021960, Dexi5A01G0014280, Dexi5B01G0014450, Dexi7A01G0018290, Dexi7B01G0018940
